A KEGG organism pathway
Organism: Grimontia hollisae (Prokaryotes > Bacteria > other Gammaproteobacteria > Grimontia)
The steps and any description are KEGG's general ones. This genome's genes are matched to them by orthology.

Genes:
* AL542_12405: single-stranded-DNA-specific exonuclease RecJ [K07462; EC 3.1.-.-]
* AL542_07850: single-stranded DNA-binding protein [K03111]
* AL542_09555: DNA replication and repair protein RecF [K03629]
* AL542_06900: DNA repair protein RecO [K03584]
* AL542_04600: recombination protein RecR [K06187]
* recA (AL542_06740): recombinase RecA [K03553]
* AL542_10190: DNA polymerase I [K02335; EC 2.7.7.7]
* AL542_03920: Holliday junction branch migration protein RuvA [K03550]
* AL542_03915: Holliday junction branch migration DNA helicase RuvB [K03551; EC 5.6.2.4]
* AL542_03930: crossover junction endodeoxyribonuclease RuvC [K01159; EC 3.1.21.10]
* AL542_09030: DNA helicase RecG [K03655; EC 5.6.2.4]
* recB (AL542_06280): exodeoxyribonuclease V subunit beta [K03582; EC 3.1.11.5]
* AL542_06285: exodeoxyribonuclease V subunit gamma [K03583; EC 3.1.11.5]
* recD (AL542_06275): exodeoxyribonuclease V subunit alpha [K03581; EC 3.1.11.5]
* AL542_06030: DNA polymerase III subunit alpha [K02337; EC 2.7.7.7]
* AL542_09560: DNA polymerase III subunit beta [K02338; EC 2.7.7.7]
* AL542_04610: DNA polymerase III subunit gamma/tau [K02343; EC 2.7.7.7]
* AL542_13375: DNA polymerase III subunit delta [K02340; EC 2.7.7.7]
* holB (AL542_03540): DNA polymerase III subunit delta' [K02341; EC 2.7.7.7]
* AL542_05845: DNA polymerase III subunit epsilon [K02342; EC 2.7.7.7]
* AL542_16045: 3'-5' exonuclease [K02342; EC 2.7.7.7]
* AL542_10920: 3'-5' exonuclease [K02342; EC 2.7.7.7]
* AL542_14070: 3'-5' exonuclease [K02342; EC 2.7.7.7]
* AL542_12065: DNA polymerase III subunit chi [K02339; EC 2.7.7.7]
* AL542_12670: DNA polymerase III subunit psi [K02344; EC 2.7.7.7]
* AL542_08490: primosomal protein N' [K04066; EC 5.6.2.4]
* AL542_11260: primosomal replication protein N [K02686]
* AL542_04650: prepilin peptidase [K04067]

The pathway described above: Homologous recombination - Grimontia hollisae
KEGG pathway gho03440
Class: Genetic Information Processing > Replication and repair

Homologous recombination (HR) is essential for the accurate repair of DNA double-strand breaks (DSBs), potentially lethal lesions. HR takes place in the late S-G2 phase of the cell cycle and involves the generation of a single-stranded region of DNA, followed by strand invasion, formation of a Holliday junction, DNA synthesis using the intact strand as a template, branch migration and resolution. It is investigated that RecA/Rad51 family proteins play a central role. The breast cancer susceptibility protein Brca2 and the RecQ helicase BLM (Bloom syndrome mutated) are tumor suppressors that maintain genome integrity, at least in part, through HR.
